# One carbon pool by folate - Mumia sp. ZJ1417
KEGG pathway muz00670
Organism: Mumia sp. ZJ1417 (Prokaryotes > Bacteria > Actinomycetota > Mumia)
Derived from the reference map by orthology, which does not show that the pathway is active here.
Class: Metabolism > Metabolism of cofactors and vitamins

Methionine degradation (module M00035, complete in this genome)
1. L-Methionine => S-Adenosyl-L-methionine. Orthophosphate + Diphosphate + S-Adenosyl-L-methionine <=> ATP + L-Methionine + H2O (R00177, EC 2.5.1.6). Catalysed by S-adenosylmethionine synthetase: H4N58_09145.
2. S-Adenosyl-L-methionine => S-Adenosyl-L-homocysteine. S-Adenosyl-L-methionine + DNA cytosine <=> S-Adenosyl-L-homocysteine + 5-Methylcytosine in DNA (R04858, EC 2.1.1.37). Catalysed by DNA (cytosine-5)-methyltransferase 1: H4N58_11830.
3. S-Adenosyl-L-homocysteine => L-Homocysteine. S-Adenosyl-L-homocysteine + H2O <=> Adenosine + L-Homocysteine (R00192, EC 3.13.2.1). Catalysed by adenosylhomocysteinase: H4N58_15495.
4. L-Serine + L-Homocysteine => L-Cystathionine. L-Serine + L-Homocysteine <=> L-Cystathionine + H2O (R01290, EC 4.2.1.22). Catalysed by cystathionine beta-synthase: H4N58_04355.

C1-unit interconversion, prokaryotes (module M00140, partly present)
1. Tetrahydrofolate <=> 5,10-Methylenetetrahydrofolate. 5,10-Methylenetetrahydrofolate + Glycine + H2O <=> Tetrahydrofolate + L-Serine (R00945, EC 2.1.2.1). Catalysed by glycine hydroxymethyltransferase: H4N58_00085.
2. 5,10-Methylenetetrahydrofolate <=> 5,10-Methenyltetrahydrofolate. 5,10-Methylenetetrahydrofolate + NADP+ <=> 5,10-Methenyltetrahydrofolate + NADPH (R01220, EC 1.5.1.5). Catalysed by methylenetetrahydrofolate dehydrogenase (NADP+) / methenyltetrahydrofolate cyclohydrolase: H4N58_16020.
3. 5,10-Methenyltetrahydrofolate <=> 10-Formyltetrahydrofolate. 5,10-Methenyltetrahydrofolate + H2O <=> 10-Formyltetrahydrofolate + H+ (R01655, EC 3.5.4.9). Catalysed by methylenetetrahydrofolate dehydrogenase (NADP+) / methenyltetrahydrofolate cyclohydrolase: H4N58_16020.
4. 10-Formyltetrahydrofolate <=> Tetrahydrofolate. Reaction R00943. No gene is listed for this step.

Further reactions
* Betaine aldehyde => Betaine. Betaine aldehyde + NAD+ + H2O <=> Betaine + NADH + 2 H+ (R02565, EC 1.2.1.8). Catalysed by betaine-aldehyde dehydrogenase: H4N58_00745, H4N58_11520, H4N58_12510, H4N58_18470.
* Betaine aldehyde => Betaine. Betaine aldehyde + NADP+ + H2O <=> Betaine + NADPH + 2 H+ (R02566, EC 1.2.1.8). Catalysed by betaine-aldehyde dehydrogenase: H4N58_00745, H4N58_11520, H4N58_12510, H4N58_18470.
* 5-Methyltetrahydrofolate <=> Tetrahydrofolate. 5-Methyltetrahydrofolate + L-Homocysteine <=> Tetrahydrofolate + L-Methionine (R00946, EC 2.1.1.13). Catalysed by 5-methyltetrahydrofolate--homocysteine methyltransferase: metH (H4N58_10365).
* Tetrahydrofolate <=> 5,10-Methylenetetrahydrofolate. [Protein]-S8-aminomethyldihydrolipoyllysine + Tetrahydrofolate <=> Dihydrolipoylprotein + 5,10-Methylenetetrahydrofolate + Ammonia (R04125, EC 2.1.2.10). Catalysed by glycine cleavage system T protein (aminomethyltransferase): gcvT (H4N58_07475).
* 5,10-Methylenetetrahydrofolate <=> Dihydrofolate. dUMP + 5,10-Methylenetetrahydrofolate <=> Dihydrofolate + dTMP (R02101, EC 2.1.1.45). Catalysed by thymidylate synthase: H4N58_12250.
* Dihydrofolate <=> Tetrahydrofolate. Tetrahydrofolate + NAD+ <=> Dihydrofolate + NADH + H+ (R00936, EC 1.5.1.3). Catalysed by dihydrofolate reductase: H4N58_12245.
* Dihydrofolate <=> Tetrahydrofolate. Tetrahydrofolate + NADP+ <=> Dihydrofolate + NADPH + H+ (R00939, EC 1.5.1.3). Catalysed by dihydrofolate reductase: H4N58_12245.
* 5,10-Methylenetetrahydrofolate => 5-Methyltetrahydrofolate. 5-Methyltetrahydrofolate + NAD+ <=> 5,10-Methylenetetrahydrofolate + NADH + H+ (R07168, EC 1.5.1.54). Catalysed by methylenetetrahydrofolate reductase (NADH): metF (H4N58_07775).
* 5,10-Methenyltetrahydrofolate => Folinic acid. Folinic acid <=> 5,10-Methenyltetrahydrofolate + H2O (R02300, EC 2.1.2.10). Catalysed by glycine cleavage system T protein (aminomethyltransferase): gcvT.
* Folinic acid => 5,10-Methenyltetrahydrofolate. ATP + Folinic acid + H+ <=> ADP + Orthophosphate + 5,10-Methenyltetrahydrofolate (R02301, EC 6.3.3.2). Catalysed by 5-formyltetrahydrofolate cyclo-ligase: H4N58_03915.
* 5,10-Methenyltetrahydrofolate => Tetrahydrofolate. 5'-Phosphoribosylglycinamide + 5,10-Methenyltetrahydrofolate + H2O <=> 5'-Phosphoribosyl-N-formylglycinamide + Tetrahydrofolate (R04326, EC 2.1.2.2). Catalysed by phosphoribosylglycinamide formyltransferase 1: H4N58_16040.
* 10-Formyltetrahydrofolate => Tetrahydrofolate. 10-Formyltetrahydrofolate + H2O <=> Formate + Tetrahydrofolate (R00944, EC 3.5.1.10). Catalysed by formyltetrahydrofolate deformylase: purU (H4N58_15970).
* 10-Formyltetrahydrofolate <=> Tetrahydrofolate. 10-Formyltetrahydrofolate + 5'-Phosphoribosylglycinamide <=> Tetrahydrofolate + 5'-Phosphoribosyl-N-formylglycinamide (R04325, EC 2.1.2.2). Catalysed by phosphoribosylglycinamide formyltransferase 1: H4N58_16040.
* 10-Formyltetrahydrofolate <=> Tetrahydrofolate. 10-Formyltetrahydrofolate + 1-(5'-Phosphoribosyl)-5-amino-4-imidazolecarboxamide <=> Tetrahydrofolate + 1-(5'-Phosphoribosyl)-5-formamido-4-imidazolecarboxamide (R04560, EC 2.1.2.3). Catalysed by phosphoribosylaminoimidazolecarboxamide formyltransferase / IMP cyclohydrolase: purH (H4N58_16035).
* L-Homocysteine => L-Methionine. S-Methyl-L-methionine + L-Homocysteine <=> 2 L-Methionine (R11063, EC 2.1.1.10). Catalysed by homocysteine S-methyltransferase: mmuM (H4N58_06875).
* Folate => Tetrahydrofolate. Tetrahydrofolate + 2 NAD+ <=> Folate + 2 NADH + 2 H+ (R00937, EC 1.5.1.3). Catalysed by dihydrofolate reductase: H4N58_12245.
* Folate => Tetrahydrofolate. Tetrahydrofolate + 2 NADP+ <=> Folate + 2 NADPH + 2 H+ (R00940, EC 1.5.1.3). Catalysed by dihydrofolate reductase: H4N58_12245.
* Folate <=> Dihydrofolate. Dihydrofolate + NAD+ <=> Folate + NADH + H+ (R02235, EC 1.5.1.3). Catalysed by dihydrofolate reductase: H4N58_12245.
* Folate <=> Dihydrofolate. Dihydrofolate + NADP+ <=> Folate + NADPH + H+ (R02236, EC 1.5.1.3). Catalysed by dihydrofolate reductase: H4N58_12245.

Other genes on the map
* gcvP (H4N58_09825): aminomethyl-transferring glycine dehydrogenase [K00281; EC 1.4.4.2]
* lpdA (H4N58_02065): dihydrolipoyl dehydrogenase [K00382; EC 1.8.1.4]
* lpdA (H4N58_07460): dihydrolipoyl dehydrogenase [K00382; EC 1.8.1.4]
* gcvH (H4N58_09800): glycine cleavage system protein GcvH [K02437]

Modules complete in this genome
* Tetrahydrofolate biosynthesis, GTP => THF (M00126)
* Methionine degradation (M00035)
* Glycine cleavage system (M00621)
